A KEGG organism pathway
Organism: Terribacillus saccharophilus (Prokaryotes > Bacteria > Bacilli > Terribacillus)
Genes are placed on KEGG's reference pathway by orthology. The organism may not use every step.

Genes:
- GZ22_10835: hypothetical protein [K02337; EC 2.7.7.7]
- polC (GZ22_07040): DNA polymerase III PolC [K03763; EC 2.7.7.7]
- GZ22_11565: DNA polymerase III subunit gamma/tau [K02343; EC 2.7.7.7]
- GZ22_11465: DNA polymerase III subunit delta' [K02341; EC 2.7.7.7]
- GZ22_09530: DNA polymerase III subunit delta [K02340; EC 2.7.7.7]
- GZ22_11735: DNA polymerase III subunit beta [K02338; EC 2.7.7.7]
- GZ22_11885: DNA helicase [K02314; EC 5.6.2.3]
- GZ22_09355: DNA primase [K02316; EC 2.7.7.101]
- GZ22_11825: single-stranded DNA-binding protein [K03111]
- GZ22_05590: hypothetical protein [K03469; EC 3.1.26.4]
- rnhA (GZ22_08135): ribonuclease H [K03469; EC 3.1.26.4]
- GZ22_06775: hypothetical protein [K03470; EC 3.1.26.4]
- GZ22_10625: ribonuclease HIII [K03471; EC 3.1.26.4]
- GZ22_10765: DNA polymerase I [K02335; EC 2.7.7.7]
- ligA (GZ22_03110): NAD-dependent DNA ligase LigA [K01972; EC 6.5.1.2]

This pathway is DNA replication - Terribacillus saccharophilus.
KEGG pathway tap03030
Class: Genetic Information Processing > Replication and repair

A complex network of interacting proteins and enzymes is required for DNA replication. Generally, DNA replication follows a multistep enzymatic pathway. At the DNA replication fork, a DNA helicase (DnaB or MCM complex) precedes the DNA synthetic machinery and unwinds the duplex parental DNA in cooperation with the SSB or RPA. On the leading strand, replication occurs continuously in a 5 to 3 direction, whereas on the lagging strand, DNA replication occurs discontinuously by synthesis and joining of short Okazaki fragments. In prokaryotes, the leading strand replication apparatus consists of a DNA polymerase (pol III core), a sliding clamp (beta), and a clamp loader (gamma delta complex). The DNA primase (DnaG) is needed to form RNA primers. Normally, during replication of the lagging-strand DNA template, an RNA primer is removed either by an RNase H or by the 5 to 3 exonuclease activity of DNA pol I, and the DNA ligase joins the Okazaki fragments. In eukaryotes, three DNA polymerases (alpha, delta, and epsilon) have been identified. DNA primase forms a permanent complex with DNA polymerase alpha. PCNA and RFC function as a clamp and a clamp loader. FEN 1 and RNase H1 remove the RNA from the Okazaki fragments and DNA ligase I joins the DNA.
